One subsystem of EMBL GEMs Planktotalea frisia SH6 1, a genome-scale metabolic model of Planktotalea frisia SH6 1: 11 reactions and 9 genes.
The model file names no subsystems; reactions are grouped by the subsystem or pathway that their identifiers have in BiGG, VMH, KEGG or MetaCyc, so a group may be only a fragment of its pathway.

1. 3-deoxy -D-manno-octulosonic -acid 8-phosphate synthase, EC 2.5.1.55
   D-Arabinose 5-phosphate + H2O + Phosphoenolpyruvate => 3-Deoxy-D-manno-octulosonate 8-phosphate + Phosphate  (cytosol)
   Genes: kdsA

2. 3-deoxy-manno-octulosonate-8-phosphatase, EC 3.1.3.45
   H2O + 3-Deoxy-D-manno-octulosonate 8-phosphate => 3-Deoxy-D-manno-2-octulosonate + Phosphate  (cytosol)

3. 3-deoxy-manno-octulosonate cytidylyltransferase, EC 2.7.7.38
   CTP + 3-Deoxy-D-manno-2-octulosonate => CMP-3-deoxy-D-manno-octulosonate + Diphosphate  (cytosol)
   Genes: PFRI_RS04270

4. 3-deoxy-D-manno-octulosonic acid transferase, EC 2.4.99.12
   CMP-3-deoxy-D-manno-octulosonate + 2,3,2'3'-Tetrakis(beta-hydroxymyristoyl)-D-glucosaminyl-1,6-beta-D-glucosamine 1,4'-bisphosphate => CMP + H+ + KDO-lipid IV(A)  (cytosol)
   Genes: WP_072631623.1

5. 3-deoxy-D-manno-octulosonic acid transferase, EC 2.4.99.13
   CMP-3-deoxy-D-manno-octulosonate + KDO-lipid IV(A) => CMP + H+ + KDO(2)-lipid IV(A)  (cytosol)
   Genes: WP_072631623.1

6. UDP-N-acetylglucosamine acyltransferase, EC 2.3.1.129
   (R)-3-Hydroxytetradecanoyl-[acyl-carrier protein] + UDP-N-acetyl-D-glucosamine <=> Acyl carrier protein + UDP-3-O-(3-hydroxytetradecanoyl)-N-acetylglucosamine  (cytosol)
   Genes: lpxA or (PFRI_RS12110 and lpxA)

7. UDP-3-O-acetylglucosamine deacetylase, EC 3.5.1.108
   H2O + UDP-3-O-(3-hydroxytetradecanoyl)-N-acetylglucosamine => Acetate + UDP-3-O-(3-hydroxytetradecanoyl)-D-glucosamine  (cytosol)
   Genes: lpxC

8. UDP-3-O-(3-hydroxymyristoyl)glucosamine acyltransferase, EC 2.3.1.191
   (R)-3-Hydroxytetradecanoyl-[acyl-carrier protein] + UDP-3-O-(3-hydroxytetradecanoyl)-D-glucosamine => Acyl carrier protein + H+ + UDP-2,3-bis(3-hydroxytetradecanoyl)glucosamine  (cytosol)
   Genes: lpxD

9. Lipid A disaccaride synthase, EC 2.4.1.182
   2,3-Bis(3-hydroxytetradecanoyl)-beta-D-glucosaminyl 1-phosphate + UDP-2,3-bis(3-hydroxytetradecanoyl)glucosamine => H+ + Lipid A Disaccharide + UDP  (cytosol)
   Genes: lpxB

10. Tetraacyldisaccharide 4'kinase, EC 2.7.1.130
   ATP + Lipid A Disaccharide => ADP + H+ + 2,3,2'3'-Tetrakis(beta-hydroxymyristoyl)-D-glucosaminyl-1,6-beta-D-glucosamine 1,4'-bisphosphate  (cytosol)
   Genes: lpxK

11. UDP-sugar hydrolase, EC 3.6.1.54
   H2O + UDP-2,3-bis(3-hydroxytetradecanoyl)glucosamine => 2 H+ + 2,3-Bis(3-hydroxytetradecanoyl)-beta-D-glucosaminyl 1-phosphate + UMP  (cytosol)

Subsystem: Lipopolysaccharide Biosynthesis / Recycling